Organism: Bifidobacterium cuniculi. Proteins placed by automatic annotation (unreviewed entries).

Other members. Genes: efp (BCUN_1288, A0A087AX20)

Pathway: polypeptide chain elongation (protein biosynthesis) in Bifidobacterium cuniculi.
